Bst1
Organism: Rattus norvegicus
Protein name: ADP-ribosyl cyclase/cyclic ADP-ribose hydrolase 2

Ligands in cell-cell communication lists:
Scrg1 (Scrapie-responsive protein 1): listed by ConnectomeDB2025; inferred from the human pair; PMID 24413464